Organism: Hydrocarboniclastica marina. Proteins placed by automatic annotation (unreviewed entries).

Member: 3-hydroxyisobutyrate dehydrogenase (EC 1.1.1.31). Genes: mmsB (soil367_15265, A0A4P7XJF2)
  3-hydroxy-2-methylpropanoate + NAD(+) = 2-methyl-3-oxopropanoate + NADH + H(+) [RHEA:17681]

Pathway: L-valine degradation (amino-acid degradation) in Hydrocarboniclastica marina.
